Inositol phosphate metabolism - Abyssibius alkaniclasticus
KEGG pathway aalk00562
Organism: Abyssibius alkaniclasticus (Prokaryotes > Bacteria > Alphaproteobacteria > Abyssibius)
Genes are placed on KEGG's reference pathway by orthology. The organism may not use every step.
Only part of this genome's gene assignments is listed here.
Class: Metabolism > Carbohydrate metabolism

## Reactions
* 2-Deoxy-5-keto-D-gluconic acid => 2-Deoxy-5-keto-D-gluconic acid 6-phosphate. 2-Deoxy-5-keto-D-gluconic acid + ATP <=> 2-Deoxy-5-keto-D-gluconic acid 6-phosphate + ADP (R05661, EC 2.7.1.92). Catalysed by 5-dehydro-2-deoxygluconokinase: iolC (LGT41_0015425).
* 3-Oxopropanoate => Acetyl-CoA. 3-Oxopropanoate + CoA + NAD+ <=> Acetyl-CoA + CO2 + NADH + H+ (R00705, EC 1.2.1.18, 1.2.1.27). Catalysed by malonate-semialdehyde dehydrogenase (acetylating) / methylmalonate-semialdehyde dehydrogenase: LGT41_0012185.
* 3-Oxopropanoate => Acetyl-CoA. 3-Oxopropanoate + CoA + NADP+ <=> Acetyl-CoA + CO2 + NADPH + H+ (R00706, EC 1.2.1.18). Catalysed by malonate-semialdehyde dehydrogenase (acetylating) / methylmalonate-semialdehyde dehydrogenase: LGT41_0012185.
* Glycerone phosphate => D-Glyceraldehyde 3-phosphate. D-Glyceraldehyde 3-phosphate <=> Glycerone phosphate (R01015, EC 5.3.1.1). Catalysed by triosephosphate isomerase (TIM): tpiA (LGT41_0008505).
